A KEGG organism pathway
Organism: Vreelandella neptunia ATCC BAA-805 (Prokaryotes > Bacteria > other Gammaproteobacteria > Vreelandella)
Genes are placed on KEGG's reference pathway by orthology. The organism may not use every step.

[Reaction sequence 1]
Step 1: D-Erythrose 4-phosphate <=> 4-Phospho-D-erythronate. D-Erythrose 4-phosphate + NAD+ + H2O <=> 4-Phospho-D-erythronate + NADH + H+ (R01825, EC 1.2.1.72). Catalysed by D-erythrose 4-phosphate dehydrogenase: SR894_22810.
Step 2: 4-Phospho-D-erythronate <=> 2-Oxo-3-hydroxy-4-phosphobutanoate. 4-Phospho-D-erythronate + NAD+ <=> 2-Oxo-3-hydroxy-4-phosphobutanoate + NADH + H+ (R04210, EC 1.1.1.290). Catalysed by erythronate-4-phosphate dehydrogenase: pdxB (SR894_05680).
Step 3: 2-Oxo-3-hydroxy-4-phosphobutanoate <=> O-Phospho-4-hydroxy-L-threonine. O-Phospho-4-hydroxy-L-threonine + 2-Oxoglutarate <=> 2-Oxo-3-hydroxy-4-phosphobutanoate + L-Glutamate (R05085, EC 2.6.1.52). Catalysed by phosphoserine aminotransferase: serC (SR894_11050).
Step 4: O-Phospho-4-hydroxy-L-threonine => 2-Amino-3-oxo-4-phosphonooxybutyrate. O-Phospho-4-hydroxy-L-threonine + NAD+ <=> 2-Amino-3-oxo-4-phosphonooxybutyrate + NADH + H+ (R05681, EC 1.1.1.262). Catalysed by 4-hydroxythreonine-4-phosphate dehydrogenase: pdxA (SR894_15080).
Step 5: 2-Amino-3-oxo-4-phosphonooxybutyrate => 3-Amino-2-oxopropyl phosphate. 2-Amino-3-oxo-4-phosphonooxybutyrate <=> 3-Amino-2-oxopropyl phosphate + CO2 (R07406, EC 1.1.1.262). Catalysed by 4-hydroxythreonine-4-phosphate dehydrogenase: pdxA.
Step 6: 3-Amino-2-oxopropyl phosphate => Pyridoxine phosphate. 3-Amino-2-oxopropyl phosphate + 1-Deoxy-D-xylulose 5-phosphate <=> Pyridoxine phosphate + Orthophosphate + 2 H2O (R05838, EC 2.6.99.2). Catalysed by pyridoxine 5-phosphate synthase: pdxJ (SR894_07885).
Step 7: Pyridoxine phosphate => Pyridoxal phosphate. Pyridoxine phosphate + Oxygen <=> Hydrogen peroxide + Pyridoxal phosphate (R00278, EC 1.4.3.5). Catalysed by pyridoxamine 5'-phosphate oxidase: pdxH (SR894_10220).

[Further reactions]
  O-Phospho-4-hydroxy-L-threonine => 4-Hydroxy-L-threonine. O-Phospho-4-hydroxy-L-threonine + H2O <=> 4-Hydroxy-L-threonine + Orthophosphate (R05086, EC 4.2.3.1). Catalysed by threonine synthase: thrC (SR894_01850).
  Pyridoxal phosphate => Pyridoxal. Pyridoxal phosphate + H2O <=> Pyridoxal + Orthophosphate (R00173, EC 3.1.3.74). Catalysed by sugar-phosphatase / pyridoxal phosphatase: SR894_05425.
  Pyridoxine <=> Pyridoxal. Pyridoxine + Oxygen <=> Pyridoxal + Hydrogen peroxide (R01711, EC 1.4.3.5). Catalysed by pyridoxamine 5'-phosphate oxidase: pdxH.
  Pyridoxine phosphate => Pyridoxine. Pyridoxine + Orthophosphate <=> Pyridoxine phosphate + H2O (R01911, EC 3.1.3.74). Catalysed by sugar-phosphatase / pyridoxal phosphatase: SR894_05425.
  Pyridoxamine phosphate => Pyridoxal phosphate. Pyridoxamine phosphate + H2O + Oxygen <=> Pyridoxal phosphate + Ammonia + Hydrogen peroxide (R00277, EC 1.4.3.5). Catalysed by pyridoxamine 5'-phosphate oxidase: pdxH.
  Pyridoxamine <=> Pyridoxal. Pyridoxamine + H2O + Oxygen <=> Pyridoxal + Ammonia + Hydrogen peroxide (R01710, EC 1.4.3.5). Catalysed by pyridoxamine 5'-phosphate oxidase: pdxH.

Name of this pathway: Vitamin B6 metabolism - Vreelandella neptunia ATCC BAA-805
KEGG pathway hnp00750
Class: Metabolism > Metabolism of cofactors and vitamins

[Modules complete in this genome]
  Pyridoxal phosphate biosynthesis, erythrose-4P => pyridoxal-P (M00124)
